photosynthesis light reactions

Organism: Trifolium pratense
Source: RedcloverCyc enzyme list, placed on PMN pathways by enzyme name (computationally predicted pathway/genome database)

Reaction steps:
1. hν [cytosol] + 2 plastoquinone + 4 H+ [out] + 2 H2O [in] => 2 plastoquinol + 4 H+ [in] + dioxygen [in] (EC 1.10.3.9; PSII-RXN)
   enzyme: photosystem II, encoded by TP57577_TGAC_V2_GENE34677, TP57577_TGAC_V2_GENE22690, TP57577_TGAC_V2_GENE38185, TP57577_TGAC_V2_GENE3573, TP57577_TGAC_V2_GENE18761, TP57577_TGAC_V2_GENE23019, TP57577_TGAC_V2_GENE40339, TP57577_TGAC_V2_GENE9603, TP57577_TGAC_V2_GENE10915, TP57577_TGAC_V2_GENE9447, TP57577_TGAC_V2_GENE30050, TP57577_TGAC_V2_GENE25710, TP57577_TGAC_V2_GENE34389, TP57577_TGAC_V2_GENE33372, TP57577_TGAC_V2_GENE1650, TP57577_TGAC_V2_GENE22043, TP57577_TGAC_V2_GENE11313, TP57577_TGAC_V2_GENE3045, TP57577_TGAC_V2_GENE37414, TP57577_TGAC_V2_GENE28429, TP57577_TGAC_V2_GENE26411, TP57577_TGAC_V2_GENE15657, TP57577_TGAC_V2_GENE18396, TP57577_TGAC_V2_GENE38854
2. a plastoquinol + 2 oxidized plastocyanin [in] + 2 H+ [out] => a plastoquinone + 4 H+ [in] + 2 reduced plastocyanin [in] (EC 7.1.1.6; PLASTOQUINOL--PLASTOCYANIN-REDUCTASE-RXN)
   enzyme: plastoquinol-plastocyanin reductase, encoded by TP57577_TGAC_V2_GENE5404, TP57577_TGAC_V2_GENE2628, TP57577_TGAC_V2_GENE18047
3. hν [cytosol] + a reduced plastocyanin [in] + an oxidized ferredoxin [iron-sulfur] cluster [out] => an oxidized plastocyanin [in] + a reduced ferredoxin [iron-sulfur] cluster [out] (EC 1.97.1.12; RXN-15479)
   enzyme: photosystem I, encoded by TP57577_TGAC_V2_GENE35009, TP57577_TGAC_V2_GENE31654, TP57577_TGAC_V2_GENE18740, TP57577_TGAC_V2_GENE29426, TP57577_TGAC_V2_GENE19444, TP57577_TGAC_V2_GENE19432, TP57577_TGAC_V2_GENE6643, TP57577_TGAC_V2_GENE26533, TP57577_TGAC_V2_GENE4694, TP57577_TGAC_V2_GENE22603, TP57577_TGAC_V2_GENE17220, TP57577_TGAC_V2_GENE30364, TP57577_TGAC_V2_GENE1248, TP57577_TGAC_V2_GENE15533, TP57577_TGAC_V2_GENE29886, TP57577_TGAC_V2_GENE26795, TP57577_TGAC_V2_GENE37384, TP57577_TGAC_V2_GENE16714, TP57577_TGAC_V2_GENE31144
4. NADP+ [out] + H+ [out] + 2 reduced ferredoxin [iron-sulfur] cluster [out] <=> 2 oxidized ferredoxin [iron-sulfur] cluster [out] + NADPH [out] (EC 1.18.1.2; 1.18.1.2-RXN)
   enzyme: ferredoxin-NADP+ reductase, encoded by TP57577_TGAC_V2_GENE14414, TP57577_TGAC_V2_GENE26366

Genes (48): TP57577_TGAC_V2_GENE34677, TP57577_TGAC_V2_GENE22690, TP57577_TGAC_V2_GENE38185, TP57577_TGAC_V2_GENE3573, TP57577_TGAC_V2_GENE18761, TP57577_TGAC_V2_GENE23019, TP57577_TGAC_V2_GENE40339, TP57577_TGAC_V2_GENE9603, TP57577_TGAC_V2_GENE10915, TP57577_TGAC_V2_GENE9447, TP57577_TGAC_V2_GENE30050, TP57577_TGAC_V2_GENE25710, TP57577_TGAC_V2_GENE34389, TP57577_TGAC_V2_GENE33372, TP57577_TGAC_V2_GENE1650, TP57577_TGAC_V2_GENE22043, TP57577_TGAC_V2_GENE11313, TP57577_TGAC_V2_GENE3045, TP57577_TGAC_V2_GENE37414, TP57577_TGAC_V2_GENE28429, TP57577_TGAC_V2_GENE26411, TP57577_TGAC_V2_GENE15657, TP57577_TGAC_V2_GENE18396, TP57577_TGAC_V2_GENE38854, TP57577_TGAC_V2_GENE5404, TP57577_TGAC_V2_GENE2628, TP57577_TGAC_V2_GENE18047, TP57577_TGAC_V2_GENE35009, TP57577_TGAC_V2_GENE31654, TP57577_TGAC_V2_GENE18740, TP57577_TGAC_V2_GENE29426, TP57577_TGAC_V2_GENE19444, TP57577_TGAC_V2_GENE19432, TP57577_TGAC_V2_GENE6643, TP57577_TGAC_V2_GENE26533, TP57577_TGAC_V2_GENE4694, TP57577_TGAC_V2_GENE22603, TP57577_TGAC_V2_GENE17220, TP57577_TGAC_V2_GENE30364, TP57577_TGAC_V2_GENE1248, TP57577_TGAC_V2_GENE15533, TP57577_TGAC_V2_GENE29886, TP57577_TGAC_V2_GENE26795, TP57577_TGAC_V2_GENE37384, TP57577_TGAC_V2_GENE16714, TP57577_TGAC_V2_GENE31144, TP57577_TGAC_V2_GENE14414, TP57577_TGAC_V2_GENE26366

Identifier: PWY-101
Pathway class: Electron Transfer Chains; Photosynthesis
Part of: oxygenic photosynthesis
Expected taxonomic range: Cyanobacteriota; Dictyochophyceae; Glaucocystophyceae; Chlorarachniophyceae; Raphidophyceae; Eustigmatophyceae; Dinophyceae; Chromerida; Bacillariophyta; Cryptophyta; Haptophyceae; Xanthophyceae; Chlorophyta; Euglenozoa; Rhodophyta; Phaeophyceae; Chrysophyceae; Bacteria; Viridiplantae
Evidence in the reference record: experimental

Summary (from the reference record of this pathway):
Photosynthesis is composed of two processes, the light reactions and the dark reactions. The light reactions take place in the two photosystems - photosystem I and photosystem II, where light energy is harvested and is used to power the transfer of electrons from water, via a series of electron donors and acceptors, to the final acceptor NADP+, which is reduced to NADPH. The NADPH generated by the light reactions is used for sugar synthesis in the dark reactions. The light reactions also generate a proton motive force across the thylakoid membrane, and the proton gradient is used to synthesize ATP. There are two general chemical reactions involved in the light reactions: water oxidation in photosystem II, and NADP reduction in photosystem I. Both of the photosystems are large multiprotein complexes contained within the thylakoid membranes of all types of plants, algae and cyanobacteria, and both photosystems capture the light by means of large antennae systems, consisting of chlorophylls and carotenoids. Photosystem II (PSII) utilizes solar energy for splitting water molecules, and transfers the electrons obtained from the water molecule via an electron transfer chain that ends with a plastoquinone. The excitation of the photosystem II reaction center (RC) via light absorption by chlorophylls in the antenna drives the transfer of a very high potential electron from the cluster of four chlorophylls bound to the D1- and D2-proteins (known as P680) to a pheophytin acceptor, resulting in a P680* radical. The radical transfers the electron to a firmly bound a plastoquinone (PQ) called QA, which transfers it to a second, not firmly bound PQ, called QB. When QB is fully reduced and protonated to PLASTOQUINOL-1 (PQH2) form, it diffuses from the QB-binding site into the lipid matrix of the membrane (for more information see photosystem II). The path between the two photosystems is not direct. The QB plastoquinone first transfers the electrons to a third complex, the plastoquinol--plastocyanin reductase (better known as the cytochrome b6f complex monomer), where the electrons are transferred to the protein plastocyanin. Finally plastocyanin travels to photosystem I, and delivers the electrons to one of its components, P700, which is located on the inside of the thylakoids (the lumen). photosystem I (PS I) catalyzes the light driven electron transfer from plastocyanin to a ferredoxin, which is on the stromal side of the membrane. As in photosystem II, photosystem I performs both light capturing and electron transfer. The light capturing is performed by the large antenna system that consists of 90 antenna chlorophylls and 22 carotenoids. The electron transport chain consists of six chlorophylls, two phylloquinones and three [4Fe-4S] iron-sulfur clusters. The electron transfer chain of PS I starts with P700, a heterodimer of a chlorophyll a and a chlorophyll a' (the C13 epimer of chlorophyll a). As in photosystem II, a high energy electron is removed from P700 after excitation by light, and that electron is transferred through the system. The role of the electron delivered from photosystem II by plastocyanin is to re-reduce P700. From P700 the electron is transferred stepwise to A (a chlorophyll a molecule), A0 (another chlorophyll a molecule), A1 (a phylloquinone molecule) and then through three 4Fe4S clusters, named FX, FA and FB. From the terminal 4Fe4S cluster, FB, the electron is transferred to the 2Fe2S cluster of a ferredoxin, which leaves photosystem I and transfers the electron to the ferredoxin-NADP oxidoreductase (EC 1.18.1.2), where NADP+ is finally reduced to NADPH. Under conditions of iron limitation, a flavodoxin may replace the ferredoxin [PMID 15977059]. Cyanobacterial PS I can exist in both trimeric and monomeric forms. The trimeric form has been shown to be the prominent oligomeric state at low light intensity. The monomeric unit of PSI from Synechococcus elongatus consists of 12 protein subunits, to which 127 cofactors are non-covalently bound. Some components of photosystem I and photosystem II in plants are different from those in photosynthetic microbes.
